MapMan bin: Cell cycle organisation > DNA replication > initiation > GINS DNA replication fork maintenance complex > component PSF1
Species: Brassica napus
Database: MapMan bin assignment (PLAZA 5.0)
Identifier: 13.2.2.5.1
Parent bin: Cell cycle organisation > DNA replication > initiation > GINS DNA replication fork maintenance complex

Genes assigned to this bin (4):
- A07p26560
- A02p23740
- C02p37490
- C06p28980
